(R)-pantothenate biosynthesis in Winogradskyella thalassocola

Class: Cofactor biosynthesis. Proteins placed by automatic annotation (unreviewed entries).

Sub-pathway: (R)-pantoate from 3-methyl-2-oxobutanoate
Step 1 of 2: 3-methyl-2-oxobutanoate hydroxymethyltransferase (EC 2.1.2.11). Genes: panB (SAMN04489796_11152, A0A1G8KMI6)
  (6R)-5,10-methylene-5,6,7,8-tetrahydrofolate + 3-methyl-2-oxobutanoate + H2O = 2-dehydropantoate + (6S)-5,6,7,8-tetrahydrofolate [RHEA:11824]
Step 2 of 2: 2-dehydropantoate 2-reductase (EC 1.1.1.169). Genes: SAMN04489796_1162 (A0A1G8M2N7)
  (R)-pantoate + NADP(+) = 2-dehydropantoate + NADPH + H(+) [RHEA:16233]

Sub-pathway: beta-alanine from L-aspartate
Step 1 of 1: aspartate 1-decarboxylase (EC 4.1.1.11). Genes: panD (SAMN04489796_101232, A0A1G7W2C8)
  L-aspartate + H(+) = beta-alanine + CO2 [RHEA:19497]

Sub-pathway: (R)-pantothenate from (R)-pantoate and beta-alanine
Step 1 of 1: pantoate--beta-alanine ligase (AMP-forming) (EC 6.3.2.1). Genes: panC (SAMN04489796_101233, A0A1G7W2B6)
  (R)-pantoate + beta-alanine + ATP = (R)-pantothenate + AMP + diphosphate + H(+) [RHEA:10912]
